One subsystem of AGORA2 Salmonella enterica subsp enterica serovar Typhimurium str TN061786, a genome-scale metabolic model of Salmonella enterica subsp enterica serovar Typhimurium str TN061786, version 2.01: 18 reactions and 9 genes.

1. Hydrolysis of L-alanyl-L-aspartate, EC 3.4.11.23
   L-alanyl-L-aspartate + H2O ⇌ L-alanine + L-aspartate  (cytosol)
   Genes: (AX02_RS04905 or WP_001018214.1) or AX02_RS03110 or AX02_RS09235 or AX02_RS05470 or AX02_RS08270 or (WP_000133541.1 or AX02_RS17540) or (AX02_RS03315 or AX02_RS08270)

2. Hydrolysis of L-alanyl-L-glutamine, EC 3.4.11.23
   L-alanyl-L-glutamine + H2O ⇌ L-alanine + L-glutamine  (cytosol)
   Genes: (AX02_RS04905 or WP_001018214.1) or AX02_RS03110 or AX02_RS09235 or AX02_RS05470 or AX02_RS08270 or (AX02_RS17540 or WP_000133541.1) or (AX02_RS03315 or AX02_RS08270)

3. Hydrolysis of L-alanyl-L-glutamate, EC 3.4.11.23
   L-alanyl-L-glutamate + H2O ⇌ L-alanine + L-glutamate  (cytosol)
   Genes: (WP_001018214.1 or AX02_RS04905) or AX02_RS03110 or AX02_RS09235 or AX02_RS05470 or AX02_RS08270 or (WP_000133541.1 or AX02_RS17540) or (AX02_RS03315 or AX02_RS08270)

4. Hydrolysis of L-alanylglycine, EC 3.4.11.23
   L-alanylglycine + H2O ⇌ L-alanine + Glycine  (cytosol)
   Genes: (AX02_RS04905 or WP_001018214.1) or AX02_RS03110 or AX02_RS09235 or AX02_RS05470 or AX02_RS08270 or (AX02_RS17540 or WP_000133541.1) or (AX02_RS08270 or AX02_RS03315)

5. Hydrolysis of L-alanyl-L-histidine, EC 3.4.11.23
   L-alanyl-L-histidine + H2O ⇌ L-alanine + L-histidine  (cytosol)
   Genes: (WP_001018214.1 or AX02_RS04905) or AX02_RS03110 or AX02_RS09235 or AX02_RS05470 or AX02_RS08270 or (AX02_RS17540 or WP_000133541.1) or (AX02_RS08270 or AX02_RS03315)

6. Hydrolysis of L-alanyl-L-leucine, EC 3.4.11.23
   L-alanyl-L-leucine + H2O ⇌ L-alanine + L-leucine  (cytosol)
   Genes: (AX02_RS04905 or WP_001018214.1) or AX02_RS03110 or AX02_RS09235 or AX02_RS05470 or AX02_RS08270 or (WP_000133541.1 or AX02_RS17540) or (AX02_RS08270 or AX02_RS03315)

7. Hydrolysis of L-alanyl-L-threonine, EC 3.4.11.23
   L-alanyl-L-threonine + H2O ⇌ L-alanine + L-threonine  (cytosol)
   Genes: (AX02_RS04905 or WP_001018214.1) or AX02_RS03110 or AX02_RS09235 or AX02_RS05470 or AX02_RS08270 or (AX02_RS17540 or WP_000133541.1) or (AX02_RS03315 or AX02_RS08270)

8. Hydrolysis of L-methionyl-L-alanine, EC 3.4.11.23
   H2O + L-methionyl-L-alanine ⇌ L-alanine + L-methionine  (cytosol)
   Genes: (WP_001018214.1 or AX02_RS04905) or AX02_RS03110 or AX02_RS09235 or AX02_RS05470 or AX02_RS08270 or (AX02_RS17540 or WP_000133541.1) or (AX02_RS03315 or AX02_RS08270)

9. Hydrolysis of Glycyl-L-methionine, EC 3.4.11.23
   Glycyl-L-methionine + H2O ⇌ Glycine + L-methionine  (cytosol)
   Genes: (WP_001018214.1 or AX02_RS04905) or AX02_RS03110 or AX02_RS09235 or AX02_RS05470 or AX02_RS08270 or (AX02_RS17540 or WP_000133541.1) or (AX02_RS08270 or AX02_RS03315)

10. Hydrolysis of Glycyl-L-asparagine, EC 3.4.11.23
   Glycyl-L-asparagine + H2O ⇌ L-asparagine + Glycine  (cytosol)
   Genes: (WP_001018214.1 or AX02_RS04905) or AX02_RS03110 or AX02_RS09235 or AX02_RS05470 or AX02_RS08270 or (WP_000133541.1 or AX02_RS17540) or (AX02_RS08270 or AX02_RS03315)

11. Hydrolysis of Glycyl-L-aspartate, EC 3.4.11.23
   Glycyl-L-aspartate + H2O ⇌ L-aspartate + Glycine  (cytosol)
   Genes: (AX02_RS04905 or WP_001018214.1) or AX02_RS03110 or AX02_RS09235 or AX02_RS05470 or AX02_RS08270 or (WP_000133541.1 or AX02_RS17540) or (AX02_RS03315 or AX02_RS08270)

12. Hydrolysis of Glycyl-L-glutamine, EC 3.4.11.23
   Glycyl-L-glutamine + H2O ⇌ L-glutamine + Glycine  (cytosol)
   Genes: (AX02_RS04905 or WP_001018214.1) or AX02_RS03110 or AX02_RS09235 or AX02_RS05470 or AX02_RS08270 or (AX02_RS17540 or WP_000133541.1) or (AX02_RS08270 or AX02_RS03315)

13. Hydrolysis of Glycyl-L-glutamate, EC 3.4.11.23
   Glycyl-L-glutamate + H2O ⇌ L-glutamate + Glycine  (cytosol)
   Genes: (WP_001018214.1 or AX02_RS04905) or AX02_RS03110 or AX02_RS09235 or AX02_RS05470 or AX02_RS08270 or (AX02_RS17540 or WP_000133541.1) or (AX02_RS03315 or AX02_RS08270)

14. Hydrolysis of Glycylleucine, EC 3.4.11.2
   Glycylleucine + H2O ⇌ Glycine + L-leucine  (cytosol)
   Genes: (AX02_RS04905 or WP_001018214.1) or AX02_RS03110 or AX02_RS09235 or AX02_RS05470 or AX02_RS08270 or (AX02_RS17540 or WP_000133541.1) or (AX02_RS08270 or AX02_RS03315)

15. Hydrolysis of Glycylphenylalanine, EC 3.4.11.2
   Glycylphenylalanine + H2O ⇌ Glycine + L-phenylalanine  (cytosol)
   Genes: (WP_001018214.1 or AX02_RS04905) or AX02_RS03110 or AX02_RS09235 or AX02_RS05470 or AX02_RS08270 or (WP_000133541.1 or AX02_RS17540) or (AX02_RS03315 or AX02_RS08270)

16. Hydrolysis of Prolylglycine, EC 3.4.13.18
   Glycylproline + H2O ⇌ Glycine + L-proline  (cytosol)
   Genes: (AX02_RS04905 or WP_001018214.1) or AX02_RS03110 or AX02_RS09235 or AX02_RS05470 or AX02_RS08270 or (AX02_RS17540 or WP_000133541.1) or (AX02_RS08270 or AX02_RS03315)

17. Hydrolysis of Glycyl-L-tyrosine, EC 3.4.11.23
   Glycyl-L-tyrosine + H2O ⇌ Glycine + L-tyrosine  (cytosol)
   Genes: (WP_001018214.1 or AX02_RS04905) or AX02_RS03110 or AX02_RS09235 or AX02_RS05470 or AX02_RS08270 or (WP_000133541.1 or AX02_RS17540) or (AX02_RS03315 or AX02_RS08270)

18. Gly-Cys aminopeptidase
   Gly-Cys + H2O → L-cysteine + Glycine  (cytosol)
   Genes: (WP_001018214.1 or AX02_RS04905) or AX02_RS03110 or AX02_RS09235 or AX02_RS05470 or AX02_RS08270 or (WP_000133541.1 or AX02_RS17540) or (AX02_RS03315 or AX02_RS08270)

Genes: AX02_RS04905, WP_001018214.1, AX02_RS03110, AX02_RS09235, AX02_RS05470, AX02_RS08270, WP_000133541.1, AX02_RS17540, AX02_RS03315

Subsystem: Peptide metabolism